RNA biosynthesis > RNA polymerase II-dependent transcription > transcription co-activation > MEDIATOR complex > regulatory kinase module > component MED12
Spirodela polyrhiza, MapMan bin assignment (MapMan store resource 545)

Identifier: 15.3.4.4.4.1
Parent bin: RNA biosynthesis > RNA polymerase II-dependent transcription > transcription co-activation > MEDIATOR complex > regulatory kinase module

Genes assigned to this bin (2):
- spipo2g0003300
- spipo2g0003400
